A KEGG organism pathway
Organism: Galendromus occidentalis (western predatory mite) (Eukaryotes > Animals > other Arthropods > Chelicerates)
Derived from the reference map by orthology, which does not show that the pathway is active here.

## Interactions and regulation (reference wiring, genes placed by orthology)
  Key: -> activation, -| inhibition, => induced expression, =| repressed expression, --- binding, -+- dissociation, ..> indirect effect, -/- lost interaction, ... state change.
  100898620 [VAMP2] group (100898620 [VAMP2], 100899112 [VAMP2], 100908829 [VAMP2], 114827971 [VAMP2]) -> Syx1A/100897389 [STX1A]/100897535 [STX1A]
  100897744 [VAMP4] -> Syx1A/100897389 [STX1A]/100897535 [STX1A]
  100897744 [VAMP4] -> the complex of 100905632 [STX16] + Syx6 + Vti1a/Vti1b
  Ykt6 -> the complex of Vti1a/Vti1b + Syx8
  Bet1 -> the complex of Sec22 + Membrin + Syx5
  Sec22 -> the complex of Sec20 + Use1 + Syx18

## Genes
  100897389: syntaxin-1A [K04560]
  100897535: syntaxin-1B [K04560]
  Syx1A (100903472): syntaxin-1A [K04560]
  100905632: syntaxin-16 [K08489]
  Syx5 (100904914): syntaxin-5 [K08490]
  Syx17 (100899868): syntaxin-17 [K08491]
  Syx18 (100899232): syntaxin-18 [K08492]
  Vti1a (100908785): vesicle transport through interaction with t-SNAREs homolog 1A-like [K08493]
  Vti1b (114827974): vesicle transport through interaction with t-SNAREs homolog 1A-like [K08493]
  Gos28 (100906244): Golgi SNAP receptor complex member 1 [K08495]
  Membrin (100903101): Golgi SNAP receptor complex member 2 [K08496]
  Sec20 (100899627): vesicle transport protein SEC20 [K08497]
  Syx6 (100897411): syntaxin-6 [K08498]
  Syx8 (100907936): syntaxin-8 [K08501]
  Bet1 (100907417): BET1-like protein [K08504]
  Use1 (100905116): vesicle transport protein USE1 [K08507]
  Snap29 (100907408): synaptosomal-associated protein 29 [K08509]
  100898620: vesicle-associated membrane protein 2 [K13504]
  100899112: synaptobrevin [K13504]
  100908829: synaptobrevin [K13504]
  114827971: vesicle-associated membrane protein 2-like [K13504]
  100897744: vesicle-associated membrane protein 2 [K08513]
  100907967: vesicle-associated membrane protein 722 [K08515]
  Ykt6 (100897399): synaptobrevin homolog YKT6 [K08516]
  Sec22 (100898835): vesicle-trafficking protein SEC22b-A [K08517]

Name of this pathway: SNARE interactions in vesicular transport - Galendromus occidentalis (western predatory mite)
KEGG pathway goe04130
Class: Genetic Information Processing > Folding, sorting and degradation
